Gut microbiome atlas model msp_0807, a genome-scale metabolic model of unclassified Clostridiales 4 (metagenomic species pangenome msp_0807): subsystems with one or two reactions
The model file names no subsystems; reactions are grouped by the subsystem or pathway that their identifiers have in BiGG, VMH, KEGG or MetaCyc, so a group may be only a fragment of its pathway.

(aminomethyl)phosphonate degradation
- H2O + PPi => 2 Phosphate + 2 H+ in the cytosol. Pyrophosphate phosphohydrolase (EC 3.6.1.1), no gene assigned.

nylon-6 oligomer degradation
- H2O + N-(6-Aminohexanoyl)-6-aminohexanoate <=> 2 Epsilcapramine in the cytosol. N-(6-Aminohexanoyl)-6-aminohexanoate amidohydrolase (EC 3.5.1.46), no gene assigned.

pyruvate fermentation to acetate and lactate I
- NAD + CoA + Pyruvate => NADH + CO2 + Acetyl-CoA in the cytosol. pyruvate:NAD+ 2-oxidoreductase (CoA-acetylating) (EC 1.2.4.1, 1.8.1.4, 2.3.1.12, 1.2.1.51), no gene assigned.

superoxide radicals degradation
- 2 O2- => O2 + H2O2 in the cytosol. Superoxide:superoxide oxidoreductase (EC 1.15.1.1), no gene assigned.

Synthesis and degradation of ketone bodies
- HMG-CoA <=> Acetyl-CoA + Acetoacetate in the cytosol. (S)-3-Hydroxy-3-methylglutaryl-CoA acetoacetate-lyase (EC 4.1.3.4), no gene assigned.
- Succinyl-CoA + Acetoacetate <=> Succinate + Acetoacetyl-CoA in the cytosol. Succinyl-CoA:3-oxo-acid CoA-transferase (EC 2.8.3.5), no gene assigned.

Lysine degradation
- L-Lysine + H+ => CO2 + Cadaverine in the cytosol. L-Lysine carboxy-lyase (EC 4.1.1.18), no gene assigned.
- Glycine + 4-Trimethylammoniobutanal <=> 3-Hydroxy-N6,N6,N6-trimethyl-L-lysine in the cytosol. 5,10-Methylenetetrahydrofolate:glycine hydroxymethyltransferase (EC 2.1.2.1, 4.1.2.-), no gene assigned.

Glutathione metabolism
- H2O + GSH <=> L-Glutamate + Cys-Gly in the cytosol. glutathione hydralase (periplasmic) (EC 2.3.2.2, 3.4.11.4), no gene assigned.
- H2O + Cys-Gly <=> Glycine + L-Cysteine in the cytosol. membrane alanyl aminopeptidase (EC 3.4.11.2, 3.4.11.1, 3.4.11.23, 3.4.13.3), no gene assigned.

S-methyl-5-thio-alpha-D-ribose 1-phosphate degradation II
- MTTL + O-Acetyl-L-homoserine => Acetate + L-Methionine + H+ in the cytosol. O-Acetyl-L-homoserine acetate-lyase (adding methanethiol) (EC 2.5.1.49, 4.2.99.10), no gene assigned.

sorbitol biosynthesis II
- D-Glucose + D-Fructose => Gluconolactone + Sorbitol in the cytosol. D-Glucose:D-fructose oxidoreductase (EC 1.1.99.28), no gene assigned.

Biotin metabolism
- PPi + Biotinyl-5-AMP => ATP + H+ + BIOT in the cytosol. Biotin:CoA ligase (AMP-forming) (EC 6.2.1.11, 6.3.4.9, 6.3.4.10, 6.3.4.11, 6.3.4.15), no gene assigned.
- Biotinyl-5-AMP + Apo-[carboxylase] => AMP + Holo-[carboxylase] in the cytosol. Biotinyl-5'-AMP:apo-[carboxylase] ligase (AMP-forming) (EC 6.3.4.9, 6.3.4.10, 6.3.4.11, 6.3.4.15), no gene assigned.

Valine, leucine and isoleucine biosynthesis
- H2O + Acetyl-CoA + 3-Methyl-2-oxobutanoate => CoA + H+ + 2-Isopropylmalate in the cytosol. 3-Carboxy-3-hydroxy-4-methylpentanoate 3-methyl-2-oxobutanoate-lyase (EC 2.3.3.13, 4.1.3.12), no gene assigned.

Toluene degradation
- H2O + NAD + p-Hydroxybenzaldehyde => NADH + 2 H+ + 4-Hydroxybenzoate in the cytosol. 4-hydroxybenzaldehyde:NAD+ oxidoreductase (EC 1.2.1.28, 1.2.1.64, 1.2.1.67), no gene assigned.

D-arabinose degradation II
- D-Arabinose <=> D-Ribulose in the cytosol. D-Arabinose ketol-isomerase (EC 5.3.1.3), no gene assigned.

4-hydroxyphenylacetate degradation
- 4-Hydroxy-2-ketopimelate <=> Pyruvate + 4-Oxobutanoate in the cytosol. 4-hydroxy-2-oxo-heptandioate succinate semialdehyde-lyase (EC 4.1.2.-), no gene assigned.

Tyrosine metabolism
- 2,4-Dihydroxyhept-2-enedioate => Pyruvate + 4-Oxobutanoate in the cytosol. rxn01203 (EC 4.1.2.-), no gene assigned.
- NADH + H+ + 3,4-Dihydroxymandelaldehyde => NAD + 3,4-Dihydroxyphenylethyleneglycol in the cytosol. 3,4-Dihydroxyphenylethyleneglycol:NAD+ oxidoreductase (EC 1.1.1.1), no gene assigned.

sedoheptulose bisphosphate bypass
- ATP + Sedoheptulose7-phosphate => ADP + Sedoheptulose 1,7-bisphosphate in the cytosol. ATP:Sedoheptulose 7-phosphate 1-phosphotransferase (EC 2.7.1.11), no gene assigned.

L-lysine biosynthesis I
- Pyruvate + L-Aspartate4-semialdehyde => 2 H2O + H+ + Dihydrodipicolinate in the cytosol. L-Aspartate-4-semialdehyde hydro-lyase (adding pyruvate and (EC 4.2.1.52), no gene assigned.

C5-Branched dibasic acid metabolism
- Succinyl-CoA + Itaconate <=> Succinate + Itaconyl-CoA in the cytosol. Succinyl-CoA:citramalate CoA-transferase (EC 2.8.3.7), no gene assigned.

Cyanoamino acid metabolism
- H2O + (R)-Amygdalin => D-Glucose + (R)-Prunasin in the cytosol. amygdalin beta-glucosidase (EC 3.2.1.117), no gene assigned.
- H2O + (R)-Prunasin => D-Glucose + Mandelonitrile in the cytosol. (R)-Prunasin beta-D-glucohydrolase (EC 3.2.1.118), no gene assigned.

Inositol phosphate metabolism
- 2-Inosose => H2O + DKDI in the cytosol. 2,4,6/3,5-Pentahydroxycyclohexanone hydro-lyase (EC 4.2.1.44), no gene assigned.

Histidine metabolism
- H2O + L-histidinol-phosphate => Phosphate + H+ + L-Histidinol in the cytosol. L-Histidinol-phosphate phosphohydrolase (EC 3.1.3.15), no gene assigned.
- 2-Oxoglutarate + L-histidinol-phosphate <=> L-Glutamate + imidazole acetol-phosphate in the cytosol. 5-Amino-2-oxopentanoate:2-oxoglutarate aminotransferase (EC 2.6.1.9), no gene assigned.

methylglyoxal degradation VI
- NADH + H+ + D-Lactaldehyde => NAD + (R)-1,2-Propanediol in the cytosol. (R)-Propane-1,2-diol:NAD+ oxidoreductase (EC 1.1.1.77), no gene assigned.

Tryptophan metabolism
- H2O + Indole-3-acetamide => NH3 + Indoleacetate in the cytosol. Indole-3-acetamide amidohydrolase (EC 3.5.1.4), no gene assigned.

superpathway of seleno-compound metabolism
- O-Acetyl-L-serine + Selenide <=> Acetate + H+ + Selenocysteine in the cytosol. O3-Acetyl-L-serine acetate-lyase (adding hydrogen sulfide) (EC 2.5.1.47), no gene assigned.

D-Arginine and D-ornithine metabolism
- H2O + NADP + 2,4-Diaminopentanoate <=> NADPH + NH3 + H+ + 2-Amino-4-oxopentanoate in the cytosol. D-threo-2,4-diaminopentanoate:NADP+ oxidoreductase(phosphorylating) (EC 1.2.1.12, 1.4.1.12), no gene assigned.

lactose degradation II
- H2O + 3-Ketolactose => beta-D-Glucose + 3-Keto-beta-D-galactose in the cytosol. 3-Ketolactose galactohydrolase (EC 3.2.1.23), no gene assigned.

Phenylpropanoid biosynthesis
- H2O + beta-D-Glucosyl-2-coumarinate => D-Glucose + 2-Coumarinate in the cytosol. beta-D-Glucosyl-2-coumarinate glucohydrolase (EC 3.2.1.21), no gene assigned.

Caprolactam degradation
- NADPH + H+ + 6-Oxohexanoate => NADP + 6-Hydroxyhexanoate in the cytosol. 6-Hydroxyhexanoate:NADP+ oxidoreductase (EC 1.1.1.2), no gene assigned.

Chlorocyclohexane and chlorobenzene degradation
- H2O + Chloroacetic acid <=> H+ + Cl- + Glycolate in the cytosol. Chloroacetic acid halidohydrolase (EC 3.8.1.2, 3.8.1.3), no gene assigned.

Styrene degradation
- H2O + Acrylamide => NH3 + Acrylate in the cytosol. AMID5 (EC 3.5.1.4), no gene assigned.

poly(ribitol phosphate) wall teichoic acid biosynthesis I (B. subtilis)
- UDP-N-acetyl-D-mannosamine + Undecaprenyl diphospho N-acetyl-glucosamine <=> UDP + N-Acetyl-beta-D-mannosaminyl-1,4-N-acetyl-D- glucosaminyldiphosphoundecaprenol in the cytosol. UDP-N-acetyl-D-mannosamine:N-acetyl-beta-D- (EC 2.4.1.187), no gene assigned.

Aminobenzoate degradation
- H2O + Benzamide => NH3 + Benzoate in the cytosol. Acylamide aminohydrolase (EC 3.5.1.4), no gene assigned.

Biosynthesis of ansamycins
- ribose-5-phosphate + Aminofructose 6-phosphate => Sedoheptulose7-phosphate + Iminoerythrose 4-phosphate in the cytosol. sedoheptulose-7-phosphate:D-glyceraldehyde-3-phosphate (EC 2.2.1.1), no gene assigned.
- NADH + H+ + UDP-3-ketoglucose => NAD + UDP-glucose in the cytosol. rxn04447, no gene assigned.

Naphthalene degradation
- NADH + H+ + 1-Naphthaldehyde => NAD + 1-Naphthalenemethanol in the cytosol. alcohol:NAD+ oxidoreductase (EC 1.1.1.1), no gene assigned.
- NADH + H+ + 2-Naphthaldehyde => NAD + (2-Naphthyl)methanol in the cytosol. alcohol:NAD+ oxidoreductase (EC 1.1.1.1), no gene assigned.

kojibiose degradation
- Phosphate + H+ + 2-alpha-D-Glucosyl-D-glucose <=> D-Glucose + beta-D-Glucose 1-phosphate in the cytosol. 2-alpha-D-glucosyl-D-glucose:phosphate beta-D-glucosyltransferase (EC 2.4.1.230), no gene assigned.

long-chain fatty acid activation
- ATP + CoA + H+ + Myristic acid => PPi + AMP + Myristoyl-CoA in the cytosol. fatty-acid--CoA ligase (tetradecanoate) (EC 6.2.1.3), no gene assigned.

Fatty Acid Degradation
- NADH + H+ + RCHO => NAD + 1-Alcohol in the cytosol. primary_alcohol:NAD+ oxidoreductase (EC 1.1.1.1, 1.1.1.71), no gene assigned.
- NAD + Reduced rubredoxin <=> NADH + H+ + Oxidized rubredoxin in the cytosol. Rubredoxin:NAD+ oxidoreductase (EC 1.18.1.1, 1.18.1.4), no gene assigned.

N-Glycan biosynthesis
- GDP-mannose + Dolichyl phosphate <=> GDP + Dolichyl phosphate D-mannose in the cytosol. GDPmannose:dolichyl-phosphate O-beta-D-mannosyltransferase (EC 2.4.1.83), no gene assigned.

Fatty acid elongation
- NADPH + H+ + 3-Oxoacyl-CoA => NADP + (R)-3-Hydroxyacyl-CoA in the cytosol. (3R)-3-Hydroxyacyl-CoA:NADP+ oxidoreductase (EC 1.1.1.36), no gene assigned.

Ether lipid metabolism
- NADPH + H+ + O-Alkylglycerone phosphate => NADP + 1-Alkyl-sn-glycero-3-phosphate in the cytosol. rxn06663 (EC 1.1.1.101), no gene assigned.
- Acyl-CoA + 1-Alkyl-sn-glycero-3-phosphate => CoA + 2-Acyl-1-alkyl-sn-glycero-3-phosphate in the cytosol. Acetyl-CoA:1-alkyl-sn-glycero-3-phosphate 2-O-acetyltransferase (EC 2.3.1.51), no gene assigned.

Glycosphingolipid biosynthesis - ganglio series
- H2O + GM2 => N-Acetyl-D-chondrosamine + GM3 in the cytosol. N-Acetyl-D-galactosaminyl-(N-acetylneuraminyl)-D-galactosyl-D- (EC 3.2.1.52), no gene assigned.

Penicillin and cephalosporin biosynthesis
- H2O + Penam => H+ + Penicilloic acid in the cytosol. Penicillin hydrolase (EC 3.5.2.6), no gene assigned.

UREA CYCLE
- 2 ATP + NH3 + H2CO3 => 2 ADP + Phosphate + H+ + Carbamoylphosphate in the cytosol. rxn07456 (EC 6.3.5.5), no gene assigned.

vancomycin resistance I
- H2O + Ala-Ala <=> 2 D-Alanine in the cytosol. D-Ala-D-Ala dipeptidase (EC 3.4.13.22, 3.4.17.14), no gene assigned.

Biosynthesis of unsaturated fatty acids
- NADPH + H+ + 3-Oxostearoyl-CoA => NADP + 3-Hydroxystearoyl-CoA in the cytosol. rxn07573 (EC 1.1.1.-), no gene assigned.

enterobacterial common antigen biosynthesis
- UDP-N-acetylglucosamine + Undecaprenylphosphate <=> UMP + Undecaprenyl diphospho N-acetyl-glucosamine in the cytosol. UDP-N-acetylglucosamine:undecaprenylphosphate N-acetylglucosamine -1-phosphate transferase (EC 2.7.8.33), no gene assigned.

superpathway of methylglyoxal degradation
- D-Lactate + Ubiquinone-8 => Pyruvate + Ubiquinol-8 in the cytosol. D-lactate dehydrogenase (EC 1.1.2.4), no gene assigned.

spermine and spermidine degradation I
- Acetyl-CoA + Spermidine => CoA + H+ + N1-Acetylspermidine in the cytosol. Spermidine acetyltransferase (EC 2.3.1.57), no gene assigned.

superpathway of phospholipid biosynthesis I (bacteria)
- Glycerol-3-phosphate + strcoa => CoA + 1-octadecanoyl-sn-glycerol 3-phosphate in the cytosol. stearoyl-glycerol-3-phosphate O-acyltransferase (EC 2.3.1.15), no gene assigned.

Flavone and flavonol biosynthesis
- H2O + Luteolin 7-O-[beta-D-glucuronosyl-(1->2)-beta-D-glucuronide]-4'-O-beta-D- glucuronide => Glucuronate + Luteolin 7-O-beta-D-diglucuronide in the cytosol. beta-D-glucuronoside glucuronosohydrolase (EC 3.2.1.31), no gene assigned.

Retinol metabolism
- NADPH + H+ + Retinal => NADP + Retinol in the cytosol. retinol: NADP+ oxidoreductase (EC 1.1.1.-, 1.1.1.300), no gene assigned.

sulfide oxidation III (persulfide dioxygenase)
- H2O + O2 + S-Sulfanylglutathione => GSH + Sulfite in the cytosol. S-sulfanylglutathione:oxygen oxidoreductase (EC 1.13.11.18), no gene assigned.

Chloroalkane and chloroalkene degradation
- NAD + trans-3-Chloro-2-propene-1-ol <=> NADH + H+ + 3-Chloroallyl aldehyde in the cytosol. trans-3-Chloro-2-propene-1-ol:NAD+ oxidoreductase (EC 1.1.1.1), no gene assigned.
- NAD + cis-3-Chloro-2-propene-1-ol <=> NADH + H+ + cis-3-Chloroallyl aldehyde in the cytosol. cis-3-Chloro-2-propene-1-ol:NAD+ oxidoreductase (EC 1.1.1.1), no gene assigned.

ketogluconate metabolism
- NADP + L-Sorbosonate <=> NADPH + H+ + 2,5-diketo-D-gluconate in the cytosol. 2-dehydro-L-idonate:NADP+ 5-oxidoreductase (EC 1.1.1.274), no gene assigned.

ATP biosynthesis
- ADP [cytosol] + Phosphate [cytosol] + 4 H+ [extracellularC] => H2O [cytosol] + ATP [cytosol] + 3 H+ [cytosol]. ATP synthase (four protons for one ATP) (periplasm) (EC 3.6.3.14, 7.1.2.2), no gene assigned.

L-leucine degradation I
- ADP + Phosphate + Isovaleryl-CoA => ATP + CoA + Isovaleric acid in the cytosol. 4-Methyl-2-oxopentanoate:NAD+ oxidoreductase (EC 1.2.1.25), no gene assigned.